1,4-dihydroxy-2-naphthoate biosynthesis in Micrococcus luteus NCTC 2665

Class: Quinol/quinone metabolism. Proteins placed by automatic annotation (unreviewed entries).

Sub-pathway: 1,4-dihydroxy-2-naphthoate from chorismate
Step 2 of 7: 2-succinyl-5-enolpyruvyl-6-hydroxy-3-cyclohexene-1-carboxylic-acid synthase (EC 2.2.1.9). Genes: menD (Mlut_17740, C5CCQ5)
  isochorismate + 2-oxoglutarate + H(+) = 5-enolpyruvoyl-6-hydroxy-2-succinyl-cyclohex-3-ene-1-carboxylate + CO2 [RHEA:25593]
Step 4 of 7: o-succinylbenzoate synthase (EC 4.2.1.113). Genes: menC (Mlut_17760, C5CCQ7)
  (1R,6R)-6-hydroxy-2-succinyl-cyclohexa-2,4-diene-1-carboxylate = 2-succinylbenzoate + H2O [RHEA:10196]
Step 6 of 7: 1,4-dihydroxy-2-naphthoyl-CoA synthase (EC 4.1.3.36). Genes: menB (Mlut_17880, C5CCR9)
  2-succinylbenzoyl-CoA + H(+) = 1,4-dihydroxy-2-naphthoyl-CoA + H2O [RHEA:26562]
